Tricarboxylic acid cycle in Algimonas arctica

Class: Carbohydrate metabolism. Proteins placed by automatic annotation (unreviewed entries).

Sub-pathway: isocitrate from oxaloacetate
Step 1 of 2: citrate synthase (unknown stereospecificity) (EC 2.3.3.16); citrate (Si)-synthase (EC 2.3.3.1). Genes: gltA (GCM10009069_12140, A0A8J3G1S6)
  oxaloacetate + acetyl-CoA + H2O = citrate + CoA + H(+) [RHEA:16845]
Step 2 of 2: aconitate hydratase (EC 4.2.1.3); 2-methylisocitrate dehydratase (EC 4.2.1.99). Genes: GCM10009069_07700 (A0A8J3CMY5)
  citrate = D-threo-isocitrate [RHEA:10336]
  (2S,3R)-3-hydroxybutane-1,2,3-tricarboxylate = 2-methyl-cis-aconitate + H2O [RHEA:17941]

Sub-pathway: succinate from succinyl-CoA (ligase route)
Step 1 of 1: succinate--CoA ligase (ADP-forming) (EC 6.2.1.5); succinate--CoA ligase (GDP-forming) (EC 6.2.1.4). Genes: sucD (GCM10009069_23520, A0A8J3G363)
  succinate + ATP + CoA = succinyl-CoA + ADP + phosphate [RHEA:17661]
  GTP + succinate + CoA = succinyl-CoA + GDP + phosphate [RHEA:22120]
Step 1 of 1: succinate--CoA ligase (ADP-forming) (EC 6.2.1.5); succinate--CoA ligase (GDP-forming) (EC 6.2.1.4); malate--CoA ligase (EC 6.2.1.9). Genes: sucC (GCM10009069_23570, A0A8J3CRU4)
  succinate + ATP + CoA = succinyl-CoA + ADP + phosphate [RHEA:17661]
  GTP + succinate + CoA = succinyl-CoA + GDP + phosphate [RHEA:22120]
  (S)-malate + ATP + CoA = (S)-malyl-CoA + ADP + phosphate [RHEA:26193]

Sub-pathway: fumarate from succinate (eukaryal route)
Step 1 of 1: succinate dehydrogenase (EC 1.3.5.1). Genes: GCM10009069_23250 (A0A8J3CSA5), GCM10009069_23110 (A0A8J3CSK5)
  a quinone + succinate = fumarate + a quinol [RHEA:40523]

Sub-pathway: (S)-malate from fumarate
Step 1 of 1: fumarate hydratase (EC 4.2.1.2). Genes: fumC (GCM10009069_00500, A0A8J3CJR1)
  (S)-malate = fumarate + H2O [RHEA:12460]
